Pathway: Pentose and glucuronate interconversions - Dyella kyungheensis
KEGG pathway dky00040
Organism: Dyella kyungheensis (Prokaryotes > Bacteria > other Gammaproteobacteria > Dyella)
Genes are placed on KEGG's reference pathway by orthology. The organism may not use every step.
Only part of this genome's gene assignments is listed here.
Class: Metabolism > Carbohydrate metabolism

[Reactions]
  D-Glucose 1-phosphate => UDP-glucose. UTP + D-Glucose 1-phosphate <=> Diphosphate + UDP-glucose (R00289, EC 2.7.7.9). Catalysed by UTP--glucose-1-phosphate uridylyltransferase: galU (ACN9MB_12775).
